Tetrahydrofolate biosynthesis in Ruegeria marisrubri

Class: Cofactor biosynthesis. Proteins placed by automatic annotation (unreviewed entries).

Sub-pathway: 7,8-dihydrofolate from 2-amino-4-hydroxy-6-hydroxymethyl-7,8-dihydropteridine diphosphate and 4-aminobenzoate
Step 1 of 2: dihydropteroate synthase (EC 2.5.1.15). Genes: AVO45_01365 (A0A101CYD4)
  (7,8-dihydropterin-6-yl)methyl diphosphate + 4-aminobenzoate = 7,8-dihydropteroate + diphosphate [RHEA:19949]
Step 2 of 2: tetrahydrofolate synthase (EC 6.3.2.17); dihydrofolate synthase (EC 6.3.2.12). Genes: AVO45_11600 (A0A0X3TKZ9)
  (6S)-5,6,7,8-tetrahydrofolyl-(gamma-L-Glu)(n) + L-glutamate + ATP = (6S)-5,6,7,8-tetrahydrofolyl-(gamma-L-Glu)(n+1) + ADP + phosphate + H(+) [RHEA:10580]
  7,8-dihydropteroate + L-glutamate + ATP = 7,8-dihydrofolate + ADP + phosphate + H(+) [RHEA:23584]
  10-formyltetrahydrofolyl-(gamma-L-Glu)(n) + L-glutamate + ATP = 10-formyltetrahydrofolyl-(gamma-L-Glu)(n+1) + ADP + phosphate + H(+) [RHEA:51904]
  (6R)-5,10-methylenetetrahydrofolyl-(gamma-L-Glu)(n) + L-glutamate + ATP = (6R)-5,10-methylenetetrahydrofolyl-(gamma-L-Glu)(n+1) + ADP + phosphate + H(+) [RHEA:51912]

Not placed at a step:
Other members. Genes: AVO45_17670 (A0A0X3UE84)
